L-cysteine biosynthesis in Acinetobacter dispersus

Class: Amino-acid biosynthesis. Proteins placed by automatic annotation (unreviewed entries).

Sub-pathway: L-cysteine from L-serine
Step 2 of 2: cysteine synthase (EC 2.5.1.47). Genes: F904_00590 (N9LFL2), F904_03269 (N9MMK0)
  O-acetyl-L-serine + hydrogen sulfide = L-cysteine + acetate [RHEA:14829]
